Organism: Treponema berlinense. Proteins placed by automatic annotation (unreviewed entries).

Member: D-alanine--D-alanine ligase (EC 6.3.2.4). Genes: ddl (SAMN02745152_01662, A0A1T4PPP3)
  2 D-alanine + ATP = D-alanyl-D-alanine + ADP + phosphate + H(+) [RHEA:11224]
Member: UDP-N-acetylmuramate dehydrogenase (EC 1.3.1.98). Genes: murB (SAMN02745152_00836, A0A1T4MBT9)
  UDP-N-acetyl-alpha-D-muramate + NADP(+) = UDP-N-acetyl-3-O-(1-carboxyvinyl)-alpha-D-glucosamine + NADPH + H(+) [RHEA:12248]
Member: glutamate racemase (EC 5.1.1.3). Genes: murI (SAMN02745152_00191, A0A1T4KK08)
  L-glutamate = D-glutamate [RHEA:12813]
Member: UDP-N-acetylglucosamine 1-carboxyvinyltransferase (EC 2.5.1.7). Genes: murA (SAMN02745152_01616, A0A1T4PJC6)
  phosphoenolpyruvate + UDP-N-acetyl-alpha-D-glucosamine = UDP-N-acetyl-3-O-(1-carboxyvinyl)-alpha-D-glucosamine + phosphate [RHEA:18681]
Member: UDP-N-acetylmuramate--L-alanine ligase (EC 6.3.2.8). Genes: SAMN02745152_00235 (A0A1T4KN81)
  UDP-N-acetyl-alpha-D-muramate + L-alanine + ATP = UDP-N-acetyl-alpha-D-muramoyl-L-alanine + ADP + phosphate + H(+) [RHEA:23372]
Member: peptidoglycan glycosyltransferase (EC 2.4.99.28). Genes: rodA (SAMN02745152_00340, A0A1T4KVQ7)
  [GlcNAc-(1->4)-Mur2Ac(oyl-L-Ala-gamma-D-Glu-L-Lys-D-Ala-D-Ala)](n)-di-trans,octa-cis-undecaprenyl diphosphate + beta-D-GlcNAc-(1->4)-Mur2Ac(oyl-L-Ala-gamma-D-Glu-L-Lys-D-Ala-D-Ala)-di-trans,octa-cis-undecaprenyl diphosphate = [GlcNAc-(1->4)-Mur2Ac(oyl-L-Ala-gamma-D-Glu-L-Lys-D-Ala-D-Ala)](n+1)-di-trans,octa-cis-undecaprenyl diphosphate + di-trans,octa-cis-undecaprenyl diphosphate + H(+) [RHEA:23708]
Member: UDP-N-acetylmuramoyl-tripeptide--D-alanyl-D-alanine ligase (EC 6.3.2.10). Genes: murF (SAMN02745152_00471, A0A1T4LCT4)
  D-alanyl-D-alanine + UDP-N-acetyl-alpha-D-muramoyl-L-alanyl-gamma-D-glutamyl-meso-2,6-diaminopimelate + ATP = UDP-N-acetyl-alpha-D-muramoyl-L-alanyl-gamma-D-glutamyl-meso-2,6-diaminopimeloyl-D-alanyl-D-alanine + ADP + phosphate + H(+) [RHEA:28374]
Member: undecaprenyldiphospho-muramoylpentapeptide beta-N-acetylglucosaminyltransferase (EC 2.4.1.227). Genes: murG (SAMN02745152_00583, A0A1T4LLI9)
  di-trans,octa-cis-undecaprenyl diphospho-N-acetyl-alpha-D-muramoyl-L-alanyl-D-glutamyl-meso-2,6-diaminopimeloyl-D-alanyl-D-alanine + UDP-N-acetyl-alpha-D-glucosamine = di-trans,octa-cis-undecaprenyl diphospho-[N-acetyl-alpha-D-glucosaminyl-(1->4)]-N-acetyl-alpha-D-muramoyl-L-alanyl-D-glutamyl-meso-2,6-diaminopimeloyl-D-alanyl-D-alanine + UDP + H(+) [RHEA:31227]
Other members. Genes: SAMN02745152_00416 (A0A1T4L818), murJ (SAMN02745152_00799, A0A1T4M8I8), murE (SAMN02745152_01661, A0A1T4PPM7), SAMN02745152_01663 (A0A1T4PQ06)

Pathway: peptidoglycan biosynthesis (cell wall biogenesis) in Treponema berlinense.
